Organism: Planosporangium flavigriseum. Proteins placed by automatic annotation (unreviewed entries).

Sub-pathway: (S)-tetrahydrodipicolinate from L-aspartate
Step 1 of 4: aspartate kinase (EC 2.7.2.4). Genes: Pfl04_28280 (A0A8J3LV58)
  L-aspartate + ATP = 4-phospho-L-aspartate + ADP [RHEA:23776]
Step 2 of 4: aspartate-semialdehyde dehydrogenase (EC 1.2.1.11). Genes: asd_1 (Pfl04_28270, A0A8J3LJL5), asd_2 (Pfl04_36340, A0A8J3LR10)
  L-aspartate 4-semialdehyde + phosphate + NADP(+) = 4-phospho-L-aspartate + NADPH + H(+) [RHEA:24284]
Step 3 of 4: 4-hydroxy-tetrahydrodipicolinate synthase (EC 4.3.3.7). Genes: dapA2 (Pfl04_13350, A0A8J3PK32)
  L-aspartate 4-semialdehyde + pyruvate = (2S,4S)-4-hydroxy-2,3,4,5-tetrahydrodipicolinate + H2O + H(+) [RHEA:34171]
Step 4 of 4: 4-hydroxy-tetrahydrodipicolinate reductase (EC 1.17.1.8). Genes: dapB (Pfl04_13430, A0A8J3LS36)
  (S)-2,3,4,5-tetrahydrodipicolinate + NADP(+) + H2O = (2S,4S)-4-hydroxy-2,3,4,5-tetrahydrodipicolinate + NADPH + H(+) [RHEA:35331]
  (S)-2,3,4,5-tetrahydrodipicolinate + NAD(+) + H2O = (2S,4S)-4-hydroxy-2,3,4,5-tetrahydrodipicolinate + NADH + H(+) [RHEA:35323]

Sub-pathway: LL-2,6-diaminopimelate from (S)-tetrahydrodipicolinate (succinylase route)
Step 1 of 3: 2,3,4,5-tetrahydropyridine-2,6-dicarboxylate N-succinyltransferase (EC 2.3.1.117). Genes: dapD (Pfl04_41870, A0A8J3PPD5)
  (S)-2,3,4,5-tetrahydrodipicolinate + succinyl-CoA + H2O = (S)-2-succinylamino-6-oxoheptanedioate + CoA [RHEA:17325]
Step 3 of 3: succinyl-diaminopimelate desuccinylase (EC 3.5.1.18). Genes: Pfl04_34650 (A0A8J3PM12)
  N-succinyl-(2S,6S)-2,6-diaminopimelate + H2O = (2S,6S)-2,6-diaminopimelate + succinate [RHEA:22608]

Sub-pathway: DL-2,6-diaminopimelate from LL-2,6-diaminopimelate
Step 1 of 1: diaminopimelate epimerase (EC 5.1.1.7). Genes: dapF (Pfl04_12830, A0A8J3LRZ6)
  (2S,6S)-2,6-diaminopimelate = meso-2,6-diaminopimelate [RHEA:15393]

Sub-pathway: L-lysine from DL-2,6-diaminopimelate
Step 1 of 1: diaminopimelate decarboxylase (EC 4.1.1.20). Genes: lysA_2 (Pfl04_44740, A0A8J3LSL7)
  meso-2,6-diaminopimelate + H(+) = L-lysine + CO2 [RHEA:15101]

Pathway: L-lysine biosynthesis via DAP pathway (amino-acid biosynthesis) in Planosporangium flavigriseum.
